One subsystem of EMBL GEMs Streptomyces glauciniger CGMCC 4 1858, a genome-scale metabolic model of Streptomyces glauciniger CGMCC 4 1858: 20 reactions and 18 genes.
The model file names no subsystems; reactions are grouped by the subsystem or pathway that their identifiers have in BiGG, VMH, KEGG or MetaCyc, so a group may be only a fragment of its pathway.

1. Homoserine O trans acetylase, EC 2.3.1.31
   Acetyl-CoA + L-Homoserine ⇌ Coenzyme A + O Acetyl L homoserine  (cytosol)
   Genes: OIE69_RS21105 [WP_089227503_1]

2. O acetylhomoserine  thiol  lyase, EC 2.5.1.49
   Hydrogen sulfide + O Acetyl L homoserine → Acetate + H+ + L-Homocysteine  (cytosol)
   Genes: WP_089225406.1

3. Adenosylhomocysteinase, EC 3.3.1.1
   S-Adenosyl-L-homocysteine + H2O ⇌ Adenosine + L-Homocysteine  (cytosol)
   Genes: WP_089222216.1 or WP_089227991.1

4. Cystathionine beta synthase, EC 4.2.1.22
   L-Homocysteine + L-Serine → L-Cystathionine + H2O  (cytosol)
   Genes: WP_089222678.1

5. Cystathionine g lyase, EC 4.4.1.1
   L-Cystathionine + H2O → 2-Oxobutanoate + L-Cysteine + Ammonium  (cytosol)
   Genes: WP_089225406.1

6. Metb1, EC 2.5.1.48
   L-Cysteine + O Acetyl L homoserine → Acetate + L-Cystathionine + H+  (cytosol)
   Genes: WP_089225406.1

7. Cystathionine b-lyase, EC 4.4.1.8
   L-Cystathionine + H2O → L-Homocysteine + Ammonium + Pyruvate  (cytosol)
   Genes: WP_089227386.1

8. Homocysteine S-methyltransferase, EC 2.1.1.10
   S-Adenosyl-L-methionine + L-Homocysteine → S-Adenosyl-L-homocysteine + H+ + L-Methionine  (cytosol)
   Genes: WP_089223023.1 or WP_089226318.1

9. Cytosine 5 methyltransferase, EC 2.1.1.37
   S-Adenosyl-L-methionine + Cytosine ⇌ S-Adenosyl-L-homocysteine + H+ + 5-Methylcytosine  (cytosol)

10. Methionine adenosyltransferase, EC 2.5.1.6
   ATP + H2O + L-Methionine → S-Adenosyl-L-methionine + Phosphate + Diphosphate  (cytosol)
   Genes: WP_089227792.1

11. Methionine g lyase, EC 4.4.1.11
   H2O + L-Methionine → 2-Oxobutanoate + Ammonium + Methanethiol  (cytosol)
   Genes: WP_089224627.1 or WP_089225406.1

12. Methionine oxidation (spontaneous)
   Hydrogen peroxide + L-Methionine → H2O + L-Methionine Sulfoxide  (cytosol)
   Genes: none (spontaneous)

13. L-methionine-S-oxide reductase, EC 1.8.4.14
   L-Methionine Sulfoxide + Reduced thioredoxin → H2O + L-Methionine + Oxidized thioredoxin  (cytosol)
   Genes: WP_089223163.1 or WP_089227959.1 or (WP_089223473.1 and WP_089224300.1) or (WP_089224300.1 and trxA [WP_089225436_1]) or (WP_089224300.1 and WP_089228938.1)

14. Methionine oxidation 2 (spontaneous)
   Hydrogen peroxide + L-Methionine → H2O + L-methionine-R-sulfoxide  (cytosol)
   Genes: none (spontaneous)

15. L-methionine-R-sulfoxide reductase, EC 1.8.4.14
   L-methionine-R-sulfoxide + Reduced thioredoxin → H2O + L-Methionine + Oxidized thioredoxin  (cytosol)
   Genes: WP_018563195.1 or WP_089227959.1

16. Methionine synthase, EC 2.1.1.13
   5-Methyltetrahydrofolate + L-Homocysteine → H+ + L-Methionine + 5,6,7,8-Tetrahydrofolate  (cytosol)
   Genes: WP_089226141.1

17. O-succinylhomoserine lyase (L-cysteine), EC 2.5.1.48
   L-Cysteine + O-Succinyl-L-homoserine → L-Cystathionine + H+ + Succinate  (cytosol)
   Genes: WP_089225406.1

18. Homoserine O-succinyltransferase, EC 2.3.1.46
   L-Homoserine + Succinyl-CoA → Coenzyme A + O-Succinyl-L-homoserine  (cytosol)

19. O-succinylhomoserine lyase (H2S), EC 2.5.1.48
   Hydrogen sulfide + O-Succinyl-L-homoserine → H+ + L-Homocysteine + Succinate  (cytosol)
   Genes: WP_089225406.1

20. O succinylhomoserine lyase  elimination   reversible, EC 4.2.99.9
   H2O + O-Succinyl-L-homoserine → 2-Oxobutanoate + H+ + Ammonium + Succinate  (cytosol)
   Genes: WP_089225406.1

Subsystem: Methionine Metabolism